Reactions with no subsystem in Aeromonas bestiarum (part 3 of 3)
Subsystem of Aeromonas_bestiarum_S14_bc14__testmultiplegenomes_RAST_fbamodel_SEED_model (TheMEMOLab/SalmonMicrobialGenomeAtlas_SMGA), a genome-scale metabolic model of Aeromonas bestiarum. It holds 312 reactions and 253 genes.

211. CDP-diacylglycerol synthetase (n-C16:0) (rxn08309_c0), EC 2.7.7.41
   CTP + 1,2-dihexadecanoyl-sn-glycerol 3-phosphate -> PPi + H+ + CDP-1,2-dihexadecanoylglycerol  (cytosol_0)
   Genes: Aeromonas_bestiarum_S14_bc14__testmultiplegenomes.RAST.CDS.1763

212. Undecaprenyl-diphospho-N-acetylmuramoyl-(N-acetylglucosamine)- (rxn03406_c0), EC 6.3.1.2
   ATP + NH3 + Undecaprenyl-diphospho-N-acetylmuramoyl-(N-acetylglucosamine)-L-alanyl-D-glutamyl-L-lysyl-D-alanyl-D-alanine -> ADP + Phosphate + H+ + Undecaprenyl-diphospho-N-acetylmuramoyl-(N-acetylglucosamine)-L-alanyl-D-glutaminyl-L-lysyl-D-alanyl-D-alanine  (cytosol_0)
   Genes: Aeromonas_bestiarum_S14_bc14__testmultiplegenomes.RAST.CDS.771

213. 11-methyl-3-hydroxy-dodecanoyl-ACP hydro-lyase (rxn05398_c0), EC 4.2.1.0
   11-methyl-3-hydroxy-dodecanoyl-ACP <-> H2O + 11-methyl-trans-dodec-2-enoyl-ACP  (cytosol_0)
   Genes: Aeromonas_bestiarum_S14_bc14__testmultiplegenomes.RAST.CDS.2873 or Aeromonas_bestiarum_S14_bc14__testmultiplegenomes.RAST.CDS.1770

214. 6-methyl-3-hydroxy-octanoyl-ACP hydro-lyase (rxn05365_c0), EC 4.2.1.0
   6-methyl-3-hydroxy-octanoyl-ACP <-> H2O + 6-methyl-trans-oct-2-enoyl-ACP  (cytosol_0)
   Genes: Aeromonas_bestiarum_S14_bc14__testmultiplegenomes.RAST.CDS.2873

215. RNA transcription (rxn13784_c0)
   -> RNA transcription  (cytosol_0)
   Genes: (Aeromonas_bestiarum_S14_bc14__testmultiplegenomes.RAST.CDS.280 or Aeromonas_bestiarum_S14_bc14__testmultiplegenomes.RAST.CDS.279) and Aeromonas_bestiarum_S14_bc14__testmultiplegenomes.RAST.CDS.4028 and Aeromonas_bestiarum_S14_bc14__testmultiplegenomes.RAST.CDS.576 and Aeromonas_bestiarum_S14_bc14__testmultiplegenomes.RAST.CDS.1371 and Aeromonas_bestiarum_S14_bc14__testmultiplegenomes.RAST.CDS.3105 and Aeromonas_bestiarum_S14_bc14__testmultiplegenomes.RAST.CDS.830 and Aeromonas_bestiarum_S14_bc14__testmultiplegenomes.RAST.CDS.1335 and (Aeromonas_bestiarum_S14_bc14__testmultiplegenomes.RAST.CDS.279 or Aeromonas_bestiarum_S14_bc14__testmultiplegenomes.RAST.CDS.280)

216. 3-hydroxyacyl-[acyl-carrier-protein] dehydratase (n-C12:1) (rxn07976_c0), EC 4.2.1.61
   (R)-3-hydroxy-cis-dodec-5-enoyl-[acyl-carrier protein] <-> H2O + trans-3-cis-5-dodecenoyl-[acyl-carrier protein]  (cytosol_0)
   Genes: Aeromonas_bestiarum_S14_bc14__testmultiplegenomes.RAST.CDS.2873 or Aeromonas_bestiarum_S14_bc14__testmultiplegenomes.RAST.CDS.1770

217. murein D,D-carboxypeptidase (murein5p4p) (periplasm) (rxn08893_c0), EC 3.4.16.4
   H2O + two linked disacharide pentapeptide and tetrapeptide murein units (uncrosslinked, middle of chain) <-> D-Alanine + two linked disacharide tetrapeptide murein units (uncrosslinked, middle of chain)  (cytosol_0)
   Genes: Aeromonas_bestiarum_S14_bc14__testmultiplegenomes.RAST.CDS.3284 or Aeromonas_bestiarum_S14_bc14__testmultiplegenomes.RAST.CDS.3988

218. murein D,D-carboxypeptidase (murein5px4p) (periplasm) (rxn08890_c0), EC 3.4.16.4
   H2O + two disacharide linked murein units, pentapeptide crosslinked tetrapeptide (A2pm->D-ala) (middle of chain) <-> D-Alanine + two disacharide linked murein units, tetrapeptide corsslinked tetrapeptide (A2pm->D-ala) (middle of chain)  (cytosol_0)
   Genes: Aeromonas_bestiarum_S14_bc14__testmultiplegenomes.RAST.CDS.3284 or Aeromonas_bestiarum_S14_bc14__testmultiplegenomes.RAST.CDS.3988

219. 3-hydroxyacyl-[acyl-carrier-protein] dehydratase (n-C18:1) (rxn07980_c0), EC 4.2.1.61
   (R)-3-hydroxy-cis-vacc-11-enoyl-[acyl-carrier protein] <-> H2O + trans-3-cis-11-vacceoyl-[acyl-carrier protein]  (cytosol_0)
   Genes: Aeromonas_bestiarum_S14_bc14__testmultiplegenomes.RAST.CDS.2873

220. 14-methyl-3-hydroxy-hexa-decanoyl-ACP hydro-lyase (rxn05381_c0), EC 4.2.1.0
   14-methyl-3-hydroxy-hexa-decanoyl-ACP <-> H2O + 14-methyl-trans-hexa-dec-2-enoyl-ACP  (cytosol_0)
   Genes: Aeromonas_bestiarum_S14_bc14__testmultiplegenomes.RAST.CDS.1770 or Aeromonas_bestiarum_S14_bc14__testmultiplegenomes.RAST.CDS.2873

221. aldehyde dehydrogenase (aminoacetaldehyde, NAD) (rxn05735_c0)
   H2O + NAD + Aminoacetaldehyde -> NADH + Glycine + 2 H+  (cytosol_0)
   Genes: Aeromonas_bestiarum_S14_bc14__testmultiplegenomes.RAST.CDS.1832 or Aeromonas_bestiarum_S14_bc14__testmultiplegenomes.RAST.CDS.735 or Aeromonas_bestiarum_S14_bc14__testmultiplegenomes.RAST.CDS.2161

222. Acetyl-CoA:maltose O-acetyltransferase (rxn01133_c0), EC 2.3.1.79
   Acetyl-CoA + Maltose -> CoA + Acetyl-maltose  (cytosol_0)
   Genes: Aeromonas_bestiarum_S14_bc14__testmultiplegenomes.RAST.CDS.1125

223. aminopeptidase (rxn12643_c0), EC 3.4.13.18
   H2O + Ala-Leu -> L-Alanine + L-Leucine  (cytosol_0)
   Genes: Aeromonas_bestiarum_S14_bc14__testmultiplegenomes.RAST.CDS.1756 or Aeromonas_bestiarum_S14_bc14__testmultiplegenomes.RAST.CDS.2350 or Aeromonas_bestiarum_S14_bc14__testmultiplegenomes.RAST.CDS.2884 or Aeromonas_bestiarum_S14_bc14__testmultiplegenomes.RAST.CDS.4447 or Aeromonas_bestiarum_S14_bc14__testmultiplegenomes.RAST.CDS.2350 or (Aeromonas_bestiarum_S14_bc14__testmultiplegenomes.RAST.CDS.2437 or Aeromonas_bestiarum_S14_bc14__testmultiplegenomes.RAST.CDS.2438)

224. 15-methyl-3-hydroxy-hexa-decanoyl-ACP hydro-lyase (rxn05406_c0), EC 4.2.1.0
   15-methyl-3-hydroxy-hexa-decanoyl-ACP <-> H2O + 15-methyl-trans-hexa-dec-2-enoyl-ACP  (cytosol_0)
   Genes: Aeromonas_bestiarum_S14_bc14__testmultiplegenomes.RAST.CDS.2873 or Aeromonas_bestiarum_S14_bc14__testmultiplegenomes.RAST.CDS.1770

225. FACOAL170(anteiso) (rxn05251_c0), EC 6.2.1.3
   ATP + CoA + fa12 -> PPi + AMP + fa12coa  (cytosol_0)
   Genes: Aeromonas_bestiarum_S14_bc14__testmultiplegenomes.RAST.CDS.3949 or Aeromonas_bestiarum_S14_bc14__testmultiplegenomes.RAST.CDS.1253 or Aeromonas_bestiarum_S14_bc14__testmultiplegenomes.RAST.CDS.2791 or Aeromonas_bestiarum_S14_bc14__testmultiplegenomes.RAST.CDS.3133 or Aeromonas_bestiarum_S14_bc14__testmultiplegenomes.RAST.CDS.1473

226. Protein biosynthesis (rxn13782_c0)
   -> Protein biosynthesis  (cytosol_0)
   Genes: (Aeromonas_bestiarum_S14_bc14__testmultiplegenomes.RAST.CDS.750 and Aeromonas_bestiarum_S14_bc14__testmultiplegenomes.RAST.CDS.661 and (Aeromonas_bestiarum_S14_bc14__testmultiplegenomes.RAST.CDS.415 or Aeromonas_bestiarum_S14_bc14__testmultiplegenomes.RAST.CDS.3113) and Aeromonas_bestiarum_S14_bc14__testmultiplegenomes.RAST.CDS.1193 and Aeromonas_bestiarum_S14_bc14__testmultiplegenomes.RAST.CDS.272 and Aeromonas_bestiarum_S14_bc14__testmultiplegenomes.RAST.CDS.2173 and Aeromonas_bestiarum_S14_bc14__testmultiplegenomes.RAST.CDS.3114 and (Aeromonas_bestiarum_S14_bc14__testmultiplegenomes.RAST.CDS.4174 or Aeromonas_bestiarum_S14_bc14__testmultiplegenomes.RAST.CDS.4175) and Aeromonas_bestiarum_S14_bc14__testmultiplegenomes.RAST.CDS.3161 and Aeromonas_bestiarum_S14_bc14__testmultiplegenomes.RAST.CDS.821 and Aeromonas_bestiarum_S14_bc14__testmultiplegenomes.RAST.CDS.1213 and Aeromonas_bestiarum_S14_bc14__testmultiplegenomes.RAST.CDS.2836 and Aeromonas_bestiarum_S14_bc14__testmultiplegenomes.RAST.CDS.2819 and Aeromonas_bestiarum_S14_bc14__testmultiplegenomes.RAST.CDS.816 and Aeromonas_bestiarum_S14_bc14__testmultiplegenomes.RAST.CDS.1242 and Aeromonas_bestiarum_S14_bc14__testmultiplegenomes.RAST.CDS.829 and Aeromonas_bestiarum_S14_bc14__testmultiplegenomes.RAST.CDS.815 and Aeromonas_bestiarum_S14_bc14__testmultiplegenomes.RAST.CDS.831 and Aeromonas_bestiarum_S14_bc14__testmultiplegenomes.RAST.CDS.159 and Aeromonas_bestiarum_S14_bc14__testmultiplegenomes.RAST.CDS.812 and Aeromonas_bestiarum_S14_bc14__testmultiplegenomes.RAST.CDS.1241 and Aeromonas_bestiarum_S14_bc14__testmultiplegenomes.RAST.CDS.818 and Aeromonas_bestiarum_S14_bc14__testmultiplegenomes.RAST.CDS.4024 and Aeromonas_bestiarum_S14_bc14__testmultiplegenomes.RAST.CDS.819 and Aeromonas_bestiarum_S14_bc14__testmultiplegenomes.RAST.CDS.810 and Aeromonas_bestiarum_S14_bc14__testmultiplegenomes.RAST.CDS.805 and Aeromonas_bestiarum_S14_bc14__testmultiplegenomes.RAST.CDS.813 and Aeromonas_bestiarum_S14_bc14__testmultiplegenomes.RAST.CDS.1210 and Aeromonas_bestiarum_S14_bc14__testmultiplegenomes.RAST.CDS.577 and Aeromonas_bestiarum_S14_bc14__testmultiplegenomes.RAST.CDS.2918 and Aeromonas_bestiarum_S14_bc14__testmultiplegenomes.RAST.CDS.2916 and Aeromonas_bestiarum_S14_bc14__testmultiplegenomes.RAST.CDS.2919 and Aeromonas_bestiarum_S14_bc14__testmultiplegenomes.RAST.CDS.806 and Aeromonas_bestiarum_S14_bc14__testmultiplegenomes.RAST.CDS.660 and Aeromonas_bestiarum_S14_bc14__testmultiplegenomes.RAST.CDS.1196 and Aeromonas_bestiarum_S14_bc14__testmultiplegenomes.RAST.CDS.2444 and Aeromonas_bestiarum_S14_bc14__testmultiplegenomes.RAST.CDS.4455 and Aeromonas_bestiarum_S14_bc14__testmultiplegenomes.RAST.CDS.817 and Aeromonas_bestiarum_S14_bc14__testmultiplegenomes.RAST.CDS.1758 and Aeromonas_bestiarum_S14_bc14__testmultiplegenomes.RAST.CDS.811 and Aeromonas_bestiarum_S14_bc14__testmultiplegenomes.RAST.CDS.824 and Aeromonas_bestiarum_S14_bc14__testmultiplegenomes.RAST.CDS.2921 and Aeromonas_bestiarum_S14_bc14__testmultiplegenomes.RAST.CDS.4095 and Aeromonas_bestiarum_S14_bc14__testmultiplegenomes.RAST.CDS.273 and Aeromonas_bestiarum_S14_bc14__testmultiplegenomes.RAST.CDS.4449 and Aeromonas_bestiarum_S14_bc14__testmultiplegenomes.RAST.CDS.828 and Aeromonas_bestiarum_S14_bc14__testmultiplegenomes.RAST.CDS.814 and Aeromonas_bestiarum_S14_bc14__testmultiplegenomes.RAST.CDS.827 and Aeromonas_bestiarum_S14_bc14__testmultiplegenomes.RAST.CDS.477 and Aeromonas_bestiarum_S14_bc14__testmultiplegenomes.RAST.CDS.478 and Aeromonas_bestiarum_S14_bc14__testmultiplegenomes.RAST.CDS.283 and Aeromonas_bestiarum_S14_bc14__testmultiplegenomes.RAST.CDS.825 and Aeromonas_bestiarum_S14_bc14__testmultiplegenomes.RAST.CDS.3978 and Aeromonas_bestiarum_S14_bc14__testmultiplegenomes.RAST.CDS.3426 and Aeromonas_bestiarum_S14_bc14__testmultiplegenomes.RAST.CDS.158 and Aeromonas_bestiarum_S14_bc14__testmultiplegenomes.RAST.CDS.820 and Aeromonas_bestiarum_S14_bc14__testmultiplegenomes.RAST.CDS.1368 and Aeromonas_bestiarum_S14_bc14__testmultiplegenomes.RAST.CDS.823 and Aeromonas_bestiarum_S14_bc14__testmultiplegenomes.RAST.CDS.1467 and Aeromonas_bestiarum_S14_bc14__testmultiplegenomes.RAST.CDS.807 and (Aeromonas_bestiarum_S14_bc14__testmultiplegenomes.RAST.CDS.3848 or Aeromonas_bestiarum_S14_bc14__testmultiplegenomes.RAST.CDS.1090 or Aeromonas_bestiarum_S14_bc14__testmultiplegenomes.RAST.CDS.1089) and Aeromonas_bestiarum_S14_bc14__testmultiplegenomes.RAST.CDS.2917 and Aeromonas_bestiarum_S14_bc14__testmultiplegenomes.RAST.CDS.809 and Aeromonas_bestiarum_S14_bc14__testmultiplegenomes.RAST.CDS.1468 and Aeromonas_bestiarum_S14_bc14__testmultiplegenomes.RAST.CDS.1243 and Aeromonas_bestiarum_S14_bc14__testmultiplegenomes.RAST.CDS.282 and Aeromonas_bestiarum_S14_bc14__testmultiplegenomes.RAST.CDS.366 and (Aeromonas_bestiarum_S14_bc14__testmultiplegenomes.RAST.CDS.623 or Aeromonas_bestiarum_S14_bc14__testmultiplegenomes.RAST.CDS.3915) and Aeromonas_bestiarum_S14_bc14__testmultiplegenomes.RAST.CDS.2133 and Aeromonas_bestiarum_S14_bc14__testmultiplegenomes.RAST.CDS.808 and Aeromonas_bestiarum_S14_bc14__testmultiplegenomes.RAST.CDS.822) or Aeromonas_bestiarum_S14_bc14__testmultiplegenomes.RAST.CDS.1789 or Aeromonas_bestiarum_S14_bc14__testmultiplegenomes.RAST.CDS.2806 or Aeromonas_bestiarum_S14_bc14__testmultiplegenomes.RAST.CDS.284 or Aeromonas_bestiarum_S14_bc14__testmultiplegenomes.RAST.CDS.281

227. fatty-acid-CoA thioesterase (tetradecenoate) (rxn08442_c0)
   H2O + Tetradecenoyl-CoA -> CoA + 2 H+ + tetradecenoate  (cytosol_0)
   Genes: Aeromonas_bestiarum_S14_bc14__testmultiplegenomes.RAST.CDS.3642

228. 3-hydroxyacyl-[acyl-carrier-protein] dehydratase (n-C16:1) (rxn07978_c0), EC 4.2.1.61
   (R)-3-hydroxy-cis-palm-9-eoyl-[acyl-carrier protein] <-> H2O + trans-3-cis-9-palmitoleoyl-[acyl-carrier protein]  (cytosol_0)
   Genes: Aeromonas_bestiarum_S14_bc14__testmultiplegenomes.RAST.CDS.2873

229. polyphosphate kinase (rxn09176_c0), EC 2.7.4.1
   ATP + Phosphate <-> ADP + PPi  (cytosol_0)
   Genes: Aeromonas_bestiarum_S14_bc14__testmultiplegenomes.RAST.CDS.3558

230. dTDP-6-deoxy-L-mannose:NADP+ 4-oxidoreductase (rxn03269_c0), EC 1.1.1.133
   NADP + GDP-L-rhamnose <-> NADPH + H+ + GDP-4-oxo-L-rhamnose  (cytosol_0)
   Genes: Aeromonas_bestiarum_S14_bc14__testmultiplegenomes.RAST.CDS.3608

231. aldehyde dehydrogenase (glyoxylate, NAD) (rxn05734_c0)
   H2O + NAD + Glyoxalate <-> NADH + 2 H+ + Oxalate  (cytosol_0)
   Genes: Aeromonas_bestiarum_S14_bc14__testmultiplegenomes.RAST.CDS.1832 or Aeromonas_bestiarum_S14_bc14__testmultiplegenomes.RAST.CDS.735 or Aeromonas_bestiarum_S14_bc14__testmultiplegenomes.RAST.CDS.2161

232. D-Mannitol-1-phosphate:NAD+ 5-oxidoreductase (rxn00546_c0), EC 1.1.1.17
   NAD + D-mannitol-1-phosphate <-> NADH + H+ + D-fructose-6-phosphate  (cytosol_0)
   Genes: Aeromonas_bestiarum_S14_bc14__testmultiplegenomes.RAST.CDS.1058

233. D glucose 6 phosphate aldose ketose isomerase (rxn00558_c0), EC 5.3.1.9
   D-glucose-6-phosphate <-> D-fructose-6-phosphate  (cytosol_0)
   Genes: Aeromonas_bestiarum_S14_bc14__testmultiplegenomes.RAST.CDS.652

234. D mannose 6 phosphate aldose ketose isomerase (rxn00559_c0), EC 5.3.1.8
   D-mannose-6-phosphate <-> D-fructose-6-phosphate  (cytosol_0)
   Genes: Aeromonas_bestiarum_S14_bc14__testmultiplegenomes.RAST.CDS.2054

235. N-Acetyl-D-glucosamine(anhydrous)N-Acetylmuramyl-tripeptide amidase (rxn08073_c0)
   H2O + N-Acetyl-D-glucosamine(anhydrous)N-Acetylmuramyl-tripeptide <-> L-alanine-D-glutamate-meso-2,6-diaminoheptanedioate + N-Acetyl-D-glucosamine(anhydrous)N-Acetylmuramic acid  (cytosol_0)
   Genes: (Aeromonas_bestiarum_S14_bc14__testmultiplegenomes.RAST.CDS.76 or Aeromonas_bestiarum_S14_bc14__testmultiplegenomes.RAST.CDS.1349) or (Aeromonas_bestiarum_S14_bc14__testmultiplegenomes.RAST.CDS.1458 or Aeromonas_bestiarum_S14_bc14__testmultiplegenomes.RAST.CDS.1349)

236. anhydrous-N-Acetylmuramyl-tripeptide amidase (rxn08123_c0)
   H2O + 1,6-anhydrous-N-Acetylmuramyl-tripeptide <-> L-alanine-D-glutamate-meso-2,6-diaminoheptanedioate + 1,6-anhydrous-N-Acetylmuramate  (cytosol_0)
   Genes: (Aeromonas_bestiarum_S14_bc14__testmultiplegenomes.RAST.CDS.1349 or Aeromonas_bestiarum_S14_bc14__testmultiplegenomes.RAST.CDS.76) or (Aeromonas_bestiarum_S14_bc14__testmultiplegenomes.RAST.CDS.1349 or Aeromonas_bestiarum_S14_bc14__testmultiplegenomes.RAST.CDS.1458)

237. 1,6-anhydrous-N-Acetylmuramate kinase (rxn08136_c0)
   H2O + ATP + 1,6-anhydrous-N-Acetylmuramate -> ADP + MurNAc 6-phosphate  (cytosol_0)
   Genes: Aeromonas_bestiarum_S14_bc14__testmultiplegenomes.RAST.CDS.3850

238. anhydrous-N-Acetylmuramyl-tetrapeptide amidase (rxn08124_c0)
   H2O + 1,6-anhydrous-N-Acetylmuramyl-tetrapeptide <-> L-alanine-D-glutamate-meso-2,6-diaminoheptanedioate-D-alanine + 1,6-anhydrous-N-Acetylmuramate  (cytosol_0)
   Genes: (Aeromonas_bestiarum_S14_bc14__testmultiplegenomes.RAST.CDS.1349 or Aeromonas_bestiarum_S14_bc14__testmultiplegenomes.RAST.CDS.76) or (Aeromonas_bestiarum_S14_bc14__testmultiplegenomes.RAST.CDS.1458 or Aeromonas_bestiarum_S14_bc14__testmultiplegenomes.RAST.CDS.1349)

239. UDP-N-acetylmuramate:L-alanyl-gamma-D-glutamyl-meso-diaminopimelate-D-alanine ligase (rxn09360_c0)
   ATP + UDP-MurNAc + L-alanine-D-glutamate-meso-2,6-diaminoheptanedioate-D-alanine -> ADP + Phosphate + H+ + UDP-N-acetylmuramoyl-L-alanyl-D-gamma-glutamyl-meso-2,6-diaminopimelate-D-alanine  (cytosol_0)
   Genes: Aeromonas_bestiarum_S14_bc14__testmultiplegenomes.RAST.CDS.4304

240. isohexadecanoyl-Diacylglycerol kinase (rxn10258_c0), EC 2.7.1.107
   ATP + 1,2-Diisohexadecanoyl-sn-glycerol -> ADP + 1,2-diisohexadecanoyl-sn-glycerol 3-phosphate  (cytosol_0)
   Genes: Aeromonas_bestiarum_S14_bc14__testmultiplegenomes.RAST.CDS.3402

241. isohexadecanoyl-phosphatidate cytidylyltransferase (rxn10225_c0), EC 2.7.7.41
   CTP + 1,2-diisohexadecanoyl-sn-glycerol 3-phosphate -> PPi + H+ + CDP-1,2-diisohexadecanoylglycerol  (cytosol_0)
   Genes: Aeromonas_bestiarum_S14_bc14__testmultiplegenomes.RAST.CDS.1763

242. Lysophospholipase L2 (2-acylglycerophosphoglycerol, n-C14:1) (rxn08847_c0), EC 3.1.1.5
   H2O + 2-Acyl-sn-glycero-3-phosphoglycerol tetradec-7-enoyl -> H+ + Glycerophosphoglycerol + tetradecenoate  (cytosol_0)
   Genes: Aeromonas_bestiarum_S14_bc14__testmultiplegenomes.RAST.CDS.3395 or Aeromonas_bestiarum_S14_bc14__testmultiplegenomes.RAST.CDS.609

243. iron (III) dicitrate transport via ABC system (rxn05557_c0)
   H2O [cytosol_0] + ATP [cytosol_0] + 2 Citrate [extracellular_0] + fe3 [extracellular_0] -> ADP [cytosol_0] + Phosphate [cytosol_0] + H+ [cytosol_0] + 2 Citrate [cytosol_0] + fe3 [cytosol_0]
   Genes: Aeromonas_bestiarum_S14_bc14__testmultiplegenomes.RAST.CDS.2583 or Aeromonas_bestiarum_S14_bc14__testmultiplegenomes.RAST.CDS.2585

244. diacylglycerol kinase (n-C18:0) (rxn08299_c0), EC 2.7.1.107
   ATP + 1,2-Diacyl-sn-glycerol dioctadecanoyl -> ADP + 1,2-dioctadecanoyl-sn-glycerol 3-phosphate  (cytosol_0)
   Genes: Aeromonas_bestiarum_S14_bc14__testmultiplegenomes.RAST.CDS.3402

245. 3-Phospho-D-glyceroyl phosphate phosphohydrolase (rxn01103_c0), EC 3.6.1.7
   H2O + 1,3-Bisphospho-D-glycerate -> Phosphate + H+ + 3-Phosphoglycerate  (cytosol_0)
   Genes: Aeromonas_bestiarum_S14_bc14__testmultiplegenomes.RAST.CDS.2817 or Aeromonas_bestiarum_S14_bc14__testmultiplegenomes.RAST.CDS.2540

246. ATP:D-fructose 6-phosphotransferase (rxn00547_c0), EC 2.7.1.1, 2.7.1.4
   ATP + D-Fructose -> ADP + H+ + D-fructose-6-phosphate  (cytosol_0)
   Genes: Aeromonas_bestiarum_S14_bc14__testmultiplegenomes.RAST.CDS.3706

247. Arbutin 6-phosphate glucohydrolase (rxn08025_c0), EC 3.2.1.86
   H2O + Arbutin-6P <-> D-glucose-6-phosphate + Quinol  (cytosol_0)
   Genes: Aeromonas_bestiarum_S14_bc14__testmultiplegenomes.RAST.CDS.2677

248. 13-methyl-3-hydroxy-tetra-decanoyl-ACP hydro-lyase (rxn05402_c0), EC 4.2.1.0
   13-methyl-3-hydroxy-tetra-decanoyl-ACP <-> H2O + 13-methyl-trans-tetra-dec-2-enoyl-ACP  (cytosol_0)
   Genes: Aeromonas_bestiarum_S14_bc14__testmultiplegenomes.RAST.CDS.2873

249. 6 phospho beta glucosidase (rxn09992_c0)
   H2O + Salicin-6P -> D-glucose-6-phosphate + Saligenin  (cytosol_0)
   Genes: Aeromonas_bestiarum_S14_bc14__testmultiplegenomes.RAST.CDS.2677

250. isoheptadecanoyl-Diacylglycerol kinase (rxn10253_c0), EC 2.7.1.107
   ATP + 1,2-Diisoheptadecanoyl-sn-glycerol <-> ADP + 1,2-diisoheptadecanoyl-sn-glycerol 3-phosphate  (cytosol_0)
   Genes: Aeromonas_bestiarum_S14_bc14__testmultiplegenomes.RAST.CDS.3402

251. isoheptadecanoyl-phosphatidate cytidylyltransferase (rxn10220_c0), EC 2.7.7.41
   CTP + 1,2-diisoheptadecanoyl-sn-glycerol 3-phosphate -> PPi + H+ + CDP-1,2-diisoheptadecanoylglycerol  (cytosol_0)
   Genes: Aeromonas_bestiarum_S14_bc14__testmultiplegenomes.RAST.CDS.1763

252. 3-hydroxyacyl-[acyl-carrier-protein] dehydratase (n-C18:0) (rxn07979_c0), EC 4.2.1.61
   R-3-Hydroxyoctadecanoyl-acyl-carrierprotein- <-> H2O + trans-octadec-2-enoyl-[acyl-carrier protein]  (cytosol_0)
   Genes: Aeromonas_bestiarum_S14_bc14__testmultiplegenomes.RAST.CDS.1770

253. 10-methyl-3-hydroxy-dodecanoyl-ACP hydro-lyase (rxn05373_c0), EC 4.2.1.0
   10-methyl-3-hydroxy-dodecanoyl-ACP <-> H2O + 10-methyl-trans-dodec-2-enoyl-ACP  (cytosol_0)
   Genes: Aeromonas_bestiarum_S14_bc14__testmultiplegenomes.RAST.CDS.1770 or Aeromonas_bestiarum_S14_bc14__testmultiplegenomes.RAST.CDS.2873

254. 3-Oxooctodecanoyl-ACP:malonyl-[acyl-carrier-protein] C-acyltransferase (decarboxylating) (rxn05460_c0), EC 2.3.1.0
   hexadecanoyl-acp + Malonyl-acyl-carrierprotein- -> CO2 + ACP + 3-Oxooctodecanoyl-ACP  (cytosol_0)
   Genes: Aeromonas_bestiarum_S14_bc14__testmultiplegenomes.RAST.CDS.3104 or Aeromonas_bestiarum_S14_bc14__testmultiplegenomes.RAST.CDS.2842 or Aeromonas_bestiarum_S14_bc14__testmultiplegenomes.RAST.CDS.4114 or Aeromonas_bestiarum_S14_bc14__testmultiplegenomes.RAST.CDS.4128

255. 3-Hydroxyoctodecanoyl-ACP:NADP+ oxidoreductase (rxn05461_c0), EC 1.1.1.0
   NADPH + H+ + 3-Oxooctodecanoyl-ACP <-> NADP + 3-Hydroxyoctodecanoyl-ACP  (cytosol_0)
   Genes: Aeromonas_bestiarum_S14_bc14__testmultiplegenomes.RAST.CDS.2840

256. trans-Octodec-2-enoyl-ACP hydro-lyase (rxn05462_c0), EC 4.2.1.0
   3-Hydroxyoctodecanoyl-ACP <-> H2O + trans-Octodec-2-enoyl-ACP  (cytosol_0)
   Genes: Aeromonas_bestiarum_S14_bc14__testmultiplegenomes.RAST.CDS.1770

257. rxn04132 (rxn04132_c0)
   H2O + 5-Hydroxyisourate -> CO2 + H+ + (R)-Allantoin  (cytosol_0)
   Genes: unknown gene

258. nitric oxide, NAD(P)H2:oxygen oxidoreductase (rxn03990_c0), EC 1.14.12.17
   NADH + 2 O2 + 2 NO -> NAD + H+ + 2 Nitrate  (cytosol_0)
   Genes: Aeromonas_bestiarum_S14_bc14__testmultiplegenomes.RAST.CDS.1188

259. anteisopentadecanoyl-Diacylglycerol kinase (rxn10257_c0), EC 2.7.1.107
   ATP + 1,2-Dianteisopentadecanoyl-sn-glycerol <-> ADP + 1,2-dianteisopentadecanoyl-sn-glycerol 3-phosphate  (cytosol_0)
   Genes: Aeromonas_bestiarum_S14_bc14__testmultiplegenomes.RAST.CDS.3402

260. anteisopentadecanoyl-phosphatidate cytidylyltransferase (rxn10224_c0), EC 2.7.7.41
   CTP + 1,2-dianteisopentadecanoyl-sn-glycerol 3-phosphate -> PPi + H+ + CDP-1,2-dianteisopentadecanoylglycerol  (cytosol_0)
   Genes: Aeromonas_bestiarum_S14_bc14__testmultiplegenomes.RAST.CDS.1763

261. 9-methyl-3-hydroxy-decanoyl-ACP hydro-lyase (rxn05394_c0), EC 4.2.1.0
   9-methyl-3-hydroxy-decanoyl-ACP <-> H2O + 9-methyl-trans-dec-2-enoyl-ACP  (cytosol_0)
   Genes: Aeromonas_bestiarum_S14_bc14__testmultiplegenomes.RAST.CDS.2873

262. Lysophospholipase L2 (2-acylglycerophosphoethanolamine, n-C14:1) (rxn08840_c0), EC 3.1.1.5
   H2O + 2-Acyl-sn-glycero-3-phosphoethanolamine tetradec-7-enoyl -> H+ + Glycerophosphoethanolamine + tetradecenoate  (cytosol_0)
   Genes: Aeromonas_bestiarum_S14_bc14__testmultiplegenomes.RAST.CDS.3395 or Aeromonas_bestiarum_S14_bc14__testmultiplegenomes.RAST.CDS.609

263. FACOAL140(ISO) (rxn05247_c0), EC 6.2.1.3
   ATP + CoA + fa1 -> PPi + AMP + fa1coa  (cytosol_0)
   Genes: Aeromonas_bestiarum_S14_bc14__testmultiplegenomes.RAST.CDS.2791 or Aeromonas_bestiarum_S14_bc14__testmultiplegenomes.RAST.CDS.3133 or Aeromonas_bestiarum_S14_bc14__testmultiplegenomes.RAST.CDS.1473 or Aeromonas_bestiarum_S14_bc14__testmultiplegenomes.RAST.CDS.3949 or Aeromonas_bestiarum_S14_bc14__testmultiplegenomes.RAST.CDS.1253

264. nitric oxide, NADPH2:oxygen oxidoreductase (rxn03991_c0), EC 1.14.12.17
   NADPH + 2 O2 + 2 NO -> NADP + H+ + 2 Nitrate  (cytosol_0)
   Genes: Aeromonas_bestiarum_S14_bc14__testmultiplegenomes.RAST.CDS.1188

265. PPTT (rxn03892_c0), EC 2.5.1.-, 2.5.1.33
   Isopentenyldiphosphate + pendp -> PPi + H+ + all-trans-Hexaprenyl diphosphate  (cytosol_0)
   Genes: Aeromonas_bestiarum_S14_bc14__testmultiplegenomes.RAST.CDS.1466

266. trans-hexaprenyltranstransferase (rxn03891_c0), EC 2.5.1.-, 2.5.1.30
   Isopentenyldiphosphate + all-trans-Hexaprenyl diphosphate -> PPi + H+ + all-trans-Heptaprenyl diphosphate  (cytosol_0)
   Genes: Aeromonas_bestiarum_S14_bc14__testmultiplegenomes.RAST.CDS.1466

267. FACOAL170(ISO) (rxn05252_c0), EC 6.2.1.3
   ATP + CoA + fa11 -> PPi + AMP + fa11coa  (cytosol_0)
   Genes: Aeromonas_bestiarum_S14_bc14__testmultiplegenomes.RAST.CDS.1473 or Aeromonas_bestiarum_S14_bc14__testmultiplegenomes.RAST.CDS.2791 or Aeromonas_bestiarum_S14_bc14__testmultiplegenomes.RAST.CDS.3133 or Aeromonas_bestiarum_S14_bc14__testmultiplegenomes.RAST.CDS.3949 or Aeromonas_bestiarum_S14_bc14__testmultiplegenomes.RAST.CDS.1253

268. 4-methyl-3-hydroxy-hexanoyl-ACP hydro-lyase (rxn05361_c0), EC 4.2.1.0
   4-methyl-3-hydroxy-hexanoyl-ACP <-> H2O + 4-methyl-trans-hex-2-enoyl-ACP  (cytosol_0)
   Genes: Aeromonas_bestiarum_S14_bc14__testmultiplegenomes.RAST.CDS.1770 or Aeromonas_bestiarum_S14_bc14__testmultiplegenomes.RAST.CDS.2873

269. FACOAL150(ISO) (rxn05249_c0), EC 6.2.1.3
   ATP + CoA + fa3 -> PPi + AMP + fa3coa  (cytosol_0)
   Genes: Aeromonas_bestiarum_S14_bc14__testmultiplegenomes.RAST.CDS.3949 or Aeromonas_bestiarum_S14_bc14__testmultiplegenomes.RAST.CDS.1253 or Aeromonas_bestiarum_S14_bc14__testmultiplegenomes.RAST.CDS.1473 or Aeromonas_bestiarum_S14_bc14__testmultiplegenomes.RAST.CDS.2791 or Aeromonas_bestiarum_S14_bc14__testmultiplegenomes.RAST.CDS.3133

270. Lysophospholipase L2 (2-acylglycerophosphotidate, n-C14:1) (rxn08819_c0), EC 3.1.1.5
   H2O + 2-tetradec-7-enoyl-sn-glycerol 3-phosphate -> 2 H+ + Glycerol-3-phosphate + tetradecenoate  (cytosol_0)
   Genes: Aeromonas_bestiarum_S14_bc14__testmultiplegenomes.RAST.CDS.3395 or Aeromonas_bestiarum_S14_bc14__testmultiplegenomes.RAST.CDS.609

271. murein D,D-endopeptidase (murein4px4px4p) (periplasm) (rxn08898_c0)
   H2O + three disacharide linked murein units (tetrapeptide crosslinked tetrapeptide (A2pm->D-ala) & tetrapeptide corsslinked tetrapeptide (A2pm->D-ala)) (middle of chain) <-> three disacharide linked murein units (tetrapeptide crosslinked tetrapeptide (A2pm->D-ala), one uncrosslinked tetrapaptide) (middle of chain)  (cytosol_0)
   Genes: Aeromonas_bestiarum_S14_bc14__testmultiplegenomes.RAST.CDS.3284 or Aeromonas_bestiarum_S14_bc14__testmultiplegenomes.RAST.CDS.3988

272. diacylglycerol kinase (n-C12:0) (rxn08294_c0), EC 2.7.1.107
   ATP + 1,2-Diacyl-sn-glycerol didodecanoyl -> ADP + 1,2-didodecanoyl-sn-glycerol 3-phosphate  (cytosol_0)
   Genes: Aeromonas_bestiarum_S14_bc14__testmultiplegenomes.RAST.CDS.3402

273. CDP-diacylglycerol synthetase (n-C12:0) (rxn08306_c0), EC 2.7.7.41
   CTP + 1,2-didodecanoyl-sn-glycerol 3-phosphate -> PPi + H+ + CDP-1,2-didodecanoylglycerol  (cytosol_0)
   Genes: Aeromonas_bestiarum_S14_bc14__testmultiplegenomes.RAST.CDS.1763

274. Gp4G hydrolase (rxn08667_c0)
   H2O + GppppG <-> 2 GDP  (cytosol_0)
   Genes: Aeromonas_bestiarum_S14_bc14__testmultiplegenomes.RAST.CDS.1479

275. 6 phospho beta D glucosyl 1 4 D glucose 6 phosphoglucohydrolase (rxn00608_c0), EC 3.2.1.86
   H2O + cellobiose 6-phoshate -> D-Glucose + D-glucose-6-phosphate  (cytosol_0)
   Genes: Aeromonas_bestiarum_S14_bc14__testmultiplegenomes.RAST.CDS.2677

276. Undecaprenyl-diphospho-N-acetylmuramoyl-(N-acetylglucosamine)- (rxn03409_c0), EC 6.3.1.2
   ATP + NH3 + Undecaprenyl-diphospho-N-acetylmuramoyl--N-acetylglucosamine-L-ala-D-glu-meso-2-6-diaminopimeloyl-D-ala-D-ala -> ADP + Phosphate + H+ + Undecaprenyl-diphospho-N-acetylmuramoyl-(N-acetylglucosamine)-L-alanyl-D-glutaminyl-meso-2,6-diaminopimeloyl-D-alanyl-D-alanine  (cytosol_0)
   Genes: Aeromonas_bestiarum_S14_bc14__testmultiplegenomes.RAST.CDS.771

277. rxn04133 (rxn04133_c0)
   H2O + 5-Hydroxyisourate -> CO2 + H+ + Allantoin  (cytosol_0)
   Genes: unknown gene

278. 3-hydroxyacyl-[acyl-carrier-protein] dehydratase (n-C14:1) (rxn07977_c0), EC 4.2.1.61
   (R)-3-hydroxy-cis-myristol-7-eoyl-[acyl-carrier protein] <-> H2O + trans-3-cis-7-myristoleoyl-[acyl-carrier protein]  (cytosol_0)
   Genes: Aeromonas_bestiarum_S14_bc14__testmultiplegenomes.RAST.CDS.1770 or Aeromonas_bestiarum_S14_bc14__testmultiplegenomes.RAST.CDS.2873

279. Cystathionine L-homocysteine-lyase (deaminating) (rxn00950_c0), EC 4.4.1.8
   H2O + Cystathionine -> NH3 + Pyruvate + Homocysteine  (cytosol_0)
   Genes: Aeromonas_bestiarum_S14_bc14__testmultiplegenomes.RAST.CDS.3840

280. 4-amino-2-methyl-5-phosphomethylpyrimidine synthetase (rxn08131_c0)
   H2O + NAD + AIR <-> NADH + 2 Formate + 4 H+ + 4-Amino-5-phosphomethyl-2-methylpyrimidine  (cytosol_0)
   Genes: Aeromonas_bestiarum_S14_bc14__testmultiplegenomes.RAST.CDS.937

281. isotetradecanoyl-Diacylglycerol kinase (rxn10255_c0), EC 2.7.1.107
   ATP + 1,2-Diisotetradecanoyl-sn-glycerol <-> ADP + 1,2-diisotetradecanoyl-sn-glycerol 3-phosphate  (cytosol_0)
   Genes: Aeromonas_bestiarum_S14_bc14__testmultiplegenomes.RAST.CDS.3402

282. isotetradecanoyl-phosphatidate cytidylyltransferase (rxn10222_c0), EC 2.7.7.41
   CTP + 1,2-diisotetradecanoyl-sn-glycerol 3-phosphate -> PPi + H+ + CDP-1,2-diisotetradecanoylglycerol  (cytosol_0)
   Genes: Aeromonas_bestiarum_S14_bc14__testmultiplegenomes.RAST.CDS.1763

283. polyphosphate kinase (rxn00104_c0), EC 2.7.4.1
   ATP + PPi + H+ <-> ADP + Triphosphate  (cytosol_0)
   Genes: Aeromonas_bestiarum_S14_bc14__testmultiplegenomes.RAST.CDS.3558

284. Triphosphate phosphohydrolase (rxn00106_c0), EC 3.6.1.1, 3.6.1.25
   H2O + Triphosphate -> Phosphate + PPi + 2 H+  (cytosol_0)
   Genes: Aeromonas_bestiarum_S14_bc14__testmultiplegenomes.RAST.CDS.4512

285. adenylate kinase (Inorganic triphosphate) (rxn10052_c0)
   AMP + Triphosphate <-> ADP + PPi  (cytosol_0)
   Genes: Aeromonas_bestiarum_S14_bc14__testmultiplegenomes.RAST.CDS.2565

286. rxn42230_c0, EC 2.5.1.17
   2 ATP + Reduced-Flavoproteins + 2 Cbi(II) <-> 3 H+ + 2 Triphosphate + 2 Adenosyl cobinamide + Oxidized-Flavoproteins  (cytosol_0)
   Genes: Aeromonas_bestiarum_S14_bc14__testmultiplegenomes.RAST.CDS.405 or Aeromonas_bestiarum_S14_bc14__testmultiplegenomes.RAST.CDS.2506

287. Nucleoside triphosphate pyrophosphorylase (dttp) (rxn09014_c0), EC 3.6.1.-
   H2O + TTP -> PPi + 2 H+ + dTMP  (cytosol_0)
   Genes: Aeromonas_bestiarum_S14_bc14__testmultiplegenomes.RAST.CDS.1355

288. Ferrocytochrome-c:hydrogen-peroxide oxidoreductase (rxn00014_c0), EC 1.11.1.5
   2 H2O + 2 Cytochrome c3+ -> H2O2 + 2 H+ + 2 Cytochrome c2+  (cytosol_0)
   Genes: Aeromonas_bestiarum_S14_bc14__testmultiplegenomes.RAST.CDS.4133

289. diacylglycerol kinase (n-C14:0) (rxn08295_c0), EC 2.7.1.107
   ATP + 1,2-Diacyl-sn-glycerol ditetradecanoyl -> ADP + 1,2-ditetradecanoyl-sn-glycerol 3-phosphate  (cytosol_0)
   Genes: Aeromonas_bestiarum_S14_bc14__testmultiplegenomes.RAST.CDS.3402

290. (S)-2-Aceto-2-hydroxybutanoate pyruvate-lyase (carboxylating) (rxn03194_c0), EC 2.2.1.6
   2-Oxobutyrate + 2-Hydroxyethyl-ThPP <-> TPP + 2-Aceto-2-hydroxybutanoate  (cytosol_0)
   Genes: (Aeromonas_bestiarum_S14_bc14__testmultiplegenomes.RAST.CDS.425 or Aeromonas_bestiarum_S14_bc14__testmultiplegenomes.RAST.CDS.1422) and (Aeromonas_bestiarum_S14_bc14__testmultiplegenomes.RAST.CDS.424 or Aeromonas_bestiarum_S14_bc14__testmultiplegenomes.RAST.CDS.1424)

291. 4-(phosphonooxy)threonine:NAD oxidoreductase (rxn11663_c0), EC 1.1.1.262
   NAD + 4-(Phosphonooxy)-threonine -> NADH + CO2 + 3-Amino-2-oxopropyl phosphate  (cytosol_0)
   Genes: Aeromonas_bestiarum_S14_bc14__testmultiplegenomes.RAST.CDS.1482

292. diacylglycerol kinase (n-C16:1) (rxn08298_c0), EC 2.7.1.107
   ATP + 1,2-Diacyl-sn-glycerol dihexadec-9-enoyl -> ADP + 1,2-dihexadec-9-enoyl-sn-glycerol 3-phosphate  (cytosol_0)
   Genes: Aeromonas_bestiarum_S14_bc14__testmultiplegenomes.RAST.CDS.3402

293. CDP-diacylglycerol synthetase (n-C16:1) (rxn08310_c0), EC 2.7.7.41
   CTP + 1,2-dihexadec-9-enoyl-sn-glycerol 3-phosphate -> PPi + H+ + CDP-1,2-dihexadec-9-enoylglycerol  (cytosol_0)
   Genes: Aeromonas_bestiarum_S14_bc14__testmultiplegenomes.RAST.CDS.1763

294. 4 amino 4 deoxy alpha L arabinopyranosyl ditrans octacis undecaprenyl phosphate lipid IVA 4 amino 4 deoxy beta L arabinopyranosyltransferase (rxn16615_c0), EC 2.4.2.43
   Lipid IV(A) + Undecaprenyl phosphate alpha-L-Ara4N <-> (2Z,6Z,10Z,14Z,18Z,22Z,26Z,30Z,34E,38E)-3,7,11,15,19,23,27,31,35,39,43-undecamethyltetratetraconta-2,6,10,14,18,22,26,30,34,38,42-undecaen-1-yl phosphate + Lipid IIA  (cytosol_0)
   Genes: Aeromonas_bestiarum_S14_bc14__testmultiplegenomes.RAST.CDS.1525

295. RXN-13329 (rxn23589_c0)
   NH3 + Glyoxalate -> H2O + Iminoglycine  (cytosol_0)
   Genes: unknown gene

296. enterobactin Fe(III) binding (spontaneous) (rxn08502_e0)
   Enterobactin + fe3 -> Fe-enterochlin  (extracellular_0)
   Genes: unknown gene

297. enterochelin synthase (rxn13827_c0)
   3 (2,3-Dihydroxybenzoyl)adenylate + 3 (L-Seryl)adenylate <-> 6 AMP + 9 H+ + Enterobactin  (cytosol_0)
   Genes: Aeromonas_bestiarum_S14_bc14__testmultiplegenomes.RAST.CDS.2584

298. (E)-4-hydroxy-3-methylbut-2-en-1-yl-diphosphate:protein-disulfide (rxn06991_c0), EC 1.17.4.3
   2-C-methyl-D-erythritol2-4-cyclodiphosphate + Protein dithiol -> H2O + 1-Hydroxy-2-methyl-2-butenyl 4-diphosphate + Protein disulfide  (cytosol_0)
   Genes: unknown gene

299. LPS heptose kinase I (LPS core synthesis) (rxn08708_c0)
   ATP + heptosyl-heptosyl-kdo2-lipidA -> phospho-heptosyl-heptosyl-kdo2-lipidA + 4 H+ + ADP  (cytosol_0)
   Genes: unknown gene

300. heptosyltransferase III (LPS core synthesis) (rxn08712_c0)
   ADP-L-glycero-D-manno-heptose + phospho-heptosyl-heptosyl-kdo2-lipidA -> ADP + heptosyl-phospho-heptosyl-heptosyl-kdo2-lipidA  (cytosol_0)
   Genes: unknown gene

301. LPS heptose kinase II (LPS core synthesis) (rxn08709_c0)
   ATP + heptosyl-phospho-heptosyl-heptosyl-kdo2-lipidA -> H+ + ADP + phospho-heptosyl-phospho-heptosyl-heptosyl-kdo2-lipidA  (cytosol_0)
   Genes: unknown gene

302. 3-deoxy-D-manno-octulosonic acid transferase III (LPS core biosynthesis) (rxn08954_c0)
   CMP-KDO + phospho-heptosyl-phospho-heptosyl-heptosyl-kdo2-lipidA -> H+ + kdo-phospho-heptosyl-phospho-heptosyl-heptosyl-kdo2-lipidA + CMP  (cytosol_0)
   Genes: unknown gene

303. rhamnosyltransferase I (LPS core biosynthesis) (rxn09225_c0)
   4 H+ + kdo-phospho-heptosyl-phospho-heptosyl-heptosyl-kdo2-lipidA + dTDP-rhamnose -> inner core oligosaccharide lipid A + dTDP  (cytosol_0)
   Genes: unknown gene

304. glucosyltransferase I (LPS core synthesis) (rxn08618_c0)
   inner core oligosaccharide lipid A + UDP-glucose -> UDP + 4 H+ + glucosyl-inner core oligosaccharide lipid A  (cytosol_0)
   Genes: unknown gene

305. galactosyltransferase I (LPS core synthesis) (rxn08583_c0)
   glucosyl-inner core oligosaccharide lipid A + UDP-glucose -> UDP + galactosyl-glucosyl-inner core oligosaccharide lipid A  (cytosol_0)
   Genes: unknown gene

306. glucosyltransferase II (LPS core synthesis) (rxn08619_c0)
   galactosyl-glucosyl-inner core oligosaccharide lipid A + UDP-glucose -> glucosyl-galactosyl-glucosyl-inner core oligosaccharide lipid A + UDP  (cytosol_0)
   Genes: unknown gene

307. glucosyltransferase III (LPS core synthesis) (rxn08620_c0)
   glucosyl-galactosyl-glucosyl-inner core oligosaccharide lipid A + UDP-glucose -> glucosyl-glucosyl-galactosyl-glucosyl-inner core oligosaccharide lipid A + UDP  (cytosol_0)
   Genes: unknown gene

308. heptosyltransferase IV (LPS core synthesis) (rxn08713_c0)
   glucosyl-glucosyl-galactosyl-glucosyl-inner core oligosaccharide lipid A + ADP-L-glycero-D-manno-heptose -> ADP + core oligosaccharide lipid A  (cytosol_0)
   Genes: unknown gene

309. biotin-carboxyl-carrier-protein:carbon-dioxide ligase (ADP-forming) (rxn06672_c0), EC 6.3.4.14
   ATP + H2CO3 + Holo-[carboxylase] -> ADP + Phosphate + H+ + Carboxybiotin-carboxyl-carrier protein  (cytosol_0)
   Genes: Aeromonas_bestiarum_S14_bc14__testmultiplegenomes.RAST.CDS.4075 and Aeromonas_bestiarum_S14_bc14__testmultiplegenomes.RAST.CDS.289 and Aeromonas_bestiarum_S14_bc14__testmultiplegenomes.RAST.CDS.4074

310. Acetyl-CoA:carbon-dioxide ligase (ADP-forming) (rxn06673_c0), EC 6.4.1.2
   Acetyl-CoA + Carboxybiotin-carboxyl-carrier protein -> Malonyl-CoA + Holo-[carboxylase]  (cytosol_0)
   Genes: Aeromonas_bestiarum_S14_bc14__testmultiplegenomes.RAST.CDS.1775 and Aeromonas_bestiarum_S14_bc14__testmultiplegenomes.RAST.CDS.3338

311. reduced riboflavin NAD plus oxidoreductase (rxn08521_c0), EC 1.5.1.30, 1.5.1.41
   NADH + 2 H+ + Riboflavin <-> NAD + Reduced riboflavin  (cytosol_0)
   Genes: Aeromonas_bestiarum_S14_bc14__testmultiplegenomes.RAST.CDS.510

312. reduced-riboflavin:NADP+ oxidoreductase (rxn03976_c0), EC 1.5.1.30, 1.5.1.41
   NADP + Reduced riboflavin <-> NADPH + 2 H+ + Riboflavin  (cytosol_0)
   Genes: Aeromonas_bestiarum_S14_bc14__testmultiplegenomes.RAST.CDS.510